Valine, leucine, and isoleucine metabolism in Anaerofustis stercorihominis DSM 17244
Subsystem of AGORA2 Anaerofustis stercorihominis DSM 17244, a genome-scale metabolic model of Anaerofustis stercorihominis DSM 17244, version 2.01. It holds 23 reactions and 18 genes.

reaction | equation | compartment | EC | gene rule | PMID
(R)-2,3-Dihydroxy-3-methylpentanoate:NADP+ oxidoreductase | (R)-2,3-Dihydroxy-3-methylpentanoate + NADP+ <=> (R)-3-Hydroxy-3-methyl-2-oxopentanoate + H+ + NADPH | cytosol | 1.1.1.86 | 6666666.58838.peg.984 | -
(S)-2-Aceto-2-hydroxybutanoate isomerase | (S)-2-Aceto-2-hydroxybutanoate <=> (R)-3-Hydroxy-3-methyl-2-oxopentanoate | cytosol | 1.1.1.86, 5.4.99.3 | 6666666.58838.peg.984 | -
acyl-CoA dehydrogenase (Isobutiryl-CoA) | 2 isobutyryl-CoA(4-) + O2 => 2 2-Methylprop-2-enoyl-CoA + 2 H2O | cytosol | 1.3.8.1 | 6666666.58838.peg.110 or 6666666.58838.peg.1147 or 6666666.58838.peg.112 | -
dihydroxy-acid dehydratase (2,3-dihydroxy-3-methylbutanoate) | (R)-2,3-Dihydroxy-3-methylbutanoate => 3-methyl-2-oxobutanoate + H2O | cytosol | 4.2.1.9 | 445971.6.971.peg | -
3-methyl-2-oxobutanoate synthase | 3-Carboxy-3-hydroxy-4-methylpentanoate + CoA + H+ <=> 3-methyl-2-oxobutanoate + Acetyl-CoA + H2O | cytosol | 2.3.3.13, 4.1.3.12 | 445971.6.1779.peg | -
Valine Transaminase | 2-Oxoglutarate + L-valine <=> 3-methyl-2-oxobutanoate + L-glutamate | cytosol | 2.6.1.42, 2.6.1.6 | 445971.6.408_18.peg | -
Isoleucine Transaminase | 2-Oxoglutarate + L-isoleucine <=> 3-methyl-2-oxopentanoate + L-glutamate | cytosol | 2.6.1.42 | 445971.6.408_18.peg | -
2-oxoisovalerate dehydrogenase (acylating; 3-methyl-2-oxopentanoate) | 3-methyl-2-oxopentanoate + CoA + NAD+ => 2-methylbutanoyl-CoA(4-) + CO2 + NADH | cytosol | 1.2.1.25 | - | -
(S)-2-methylbutanoyl-CoA:oxygen 2,3-oxidoreductase | 2 2-methylbutanoyl-CoA(4-) + O2 => 2 2-methylcrotonoyl-CoA(4-) + 2 H2O | cytosol | 1.3.8.1 | 6666666.58838.peg.110 or 6666666.58838.peg.1147 or 6666666.58838.peg.112 | -
Leucine Transaminase | 2-Oxoglutarate + L-leucine <=> 4-methyl-2-oxopentanoate + L-glutamate | cytosol | 2.6.1.42, 2.6.1.6, 2.6.1.67 | 445971.6.408_18.peg | -
2-oxoisovalerate dehydrogenase (acylating; 4-methyl-2-oxopentaoate) | 4-methyl-2-oxopentanoate + CoA + NAD+ <=> CO2 + Isovaleryl-CoA + NADH | cytosol | 1.2.1.25 | - | -
Dihydroxy-acid dehydratase (2,3-dihydroxy-3-methylpentanoate) | (R)-2,3-Dihydroxy-3-methylpentanoate => 3-methyl-2-oxopentanoate + H2O | cytosol | 4.2.1.9 | 445971.6.971.peg | -
3 hydroxyisobutyrate dehydrogenase | 3-hydroxy-2-methylpropanoate + NAD+ => 2-methyl-3-oxopropanoate + H+ + NADH | cytosol | 1.1.1.31 | 6666666.58838.peg.1148 | -
(2R,3S)-3-methylmalate:NAD+ oxidoreductase | D-erythro-3-Methylmalate + NAD+ => 2-Oxobutanoate + CO2 + NADH | cytosol | - | 445971.6.1782.peg | -
(S)-2-Aceto-2-hydroxybutanoate pyruvate-lyase (carboxylating) | 2-Oxobutanoate + Hydroxy ethyl Thiamin diphosphate <=> (S)-2-Aceto-2-hydroxybutanoate + Thiamine diphosphate | cytosol | 2.2.1.6 | 445971.6.973_7.peg or 445971.6.974_6.peg | -
pyruvatethiamin diphosphate acetaldehydetransferase | H+ + Pyruvate + Thiamine diphosphate => CO2 + Hydroxy ethyl Thiamin diphosphate | cytosol | 2.2.1.6 | 6666666.58838.peg.985 and 6666666.58838.peg.986 | -
2-Acetolactate pyruvate-lyase (carboxylating) | (S)-2-Acetolactate + Thiamine diphosphate <=> Hydroxy ethyl Thiamin diphosphate + Pyruvate | cytosol | 2.2.1.6 | 445971.6.973_7.peg or 445971.6.974_6.peg | -
Lipoamide synthase | S-Acetyldihydrolipoamide + Thiamine diphosphate => Hydroxy ethyl Thiamin diphosphate + lipoamide | cytosol | 1.2.4.1 | 6666666.58838.peg.388 and 6666666.58838.peg.2162 | -
3-isopropylmalate dehydrogenase (EC 1.1.1.85) | 3-Carboxy-2-hydroxy-4-methylpentanoate + NAD+ <=> 3-Carboxy-4-methyl-2-oxopentanoate + H+ + NADH | cytosol | 1.1.1.85 | 445971.6.1782.peg | -
2-Oxo-4-methyl-3-carboxypentanoate decarboxylation | 3-Carboxy-4-methyl-2-oxopentanoate + H+ => 4-methyl-2-oxopentanoate + CO2 | cytosol | 1.1.1.85 | - | -
3-isopropylmalate dehydratase | 3-Carboxy-2-hydroxy-4-methylpentanoate <=> 2-Isopropylmaleate + H2O | cytosol | 4.2.1.33 | 445971.6.1780_15.peg or 445971.6.1781_16.peg | -
2-isopropylmalate hydratase | 2-Isopropylmaleate + H2O <=> 3-Carboxy-3-hydroxy-4-methylpentanoate | cytosol | 4.2.1.33 | 445971.6.1780_15.peg or 445971.6.1781_16.peg | -
2-Methylacetyl-CoA thiolase | 2-methylacetoacetyl-CoA(4-) + CoA => Acetyl-CoA + Propanoyl-CoA | cytosol | 2.3.1.16 | 6666666.58838.peg.1150 | -

Genes: 6666666.58838.peg.984, 445971.6.1779.peg, 445971.6.973_7.peg, 445971.6.974_6.peg, 6666666.58838.peg.985, 6666666.58838.peg.986, 6666666.58838.peg.110, 6666666.58838.peg.1147, 6666666.58838.peg.112, 445971.6.971.peg, 6666666.58838.peg.1148, 445971.6.408_18.peg, 445971.6.1782.peg, 445971.6.1780_15.peg, 445971.6.1781_16.peg, 6666666.58838.peg.388, 6666666.58838.peg.2162, 6666666.58838.peg.1150